MapMan bin: RNA processing > pre-mRNA splicing > spliceosome-associated non-snRNP factor activities > SMU splicing factor complex > component SMU2
Species: Petunia axillaris
Database: MapMan bin assignment (PLAZA 5.0)
Identifier: 16.2.6.10.2
Parent bin: RNA processing > pre-mRNA splicing > spliceosome-associated non-snRNP factor activities > SMU splicing factor complex

Genes assigned to this bin (1):
- Peaxi162Scf01184g10017
